Prephenate biosynthesis in Blautia faecicola

Class: Metabolic intermediate biosynthesis. Proteins placed by automatic annotation (unreviewed entries).

Sub-pathway: prephenate from chorismate
Step 1 of 1: chorismate mutase (EC 5.4.99.5); prephenate dehydratase (EC 4.2.1.51). Genes: pheA (ETP43_08860, A0A4Q1RI05)
  chorismate = prephenate [RHEA:13897]
  prephenate + H(+) = 3-phenylpyruvate + CO2 + H2O [RHEA:21648]
